Folate transport and metabolism - Ignavibacterium album
KEGG pathway ial04981
Organism: Ignavibacterium album (Prokaryotes > Bacteria > Ignavibacteriota > Ignavibacterium)
Projected from a reference pathway through KEGG orthologs, so not all of it need apply to this organism.
Class: Organismal Systems > Digestive system

Genes
folA (IALB_2114): Dihydrofolate reductase [K00287; EC 1.5.1.3]
glyA (IALB_1457): Glycine hydroxymethyltransferase [K00600; EC 2.1.2.1]
thyA (IALB_2115): Thymidylate synthase [K00560; EC 2.1.1.45]
metH (IALB_1818): Methionine synthase I methyltransferase subunit [K00548; EC 2.1.1.13]
metH (IALB_3192): 5-methyltetrahydrofolate--homocysteine methyltransferase [K00548; EC 2.1.1.13]
